Path2Models BMID000000141642: Primary bile acid biosynthesis
Organism: Naegleria gruberi strain NEG-M
10 reactions and 2 genes.
The model assigns no subsystems; reactions are grouped by the KEGG pathway of their KEGG reaction, so a group may be only a fragment of its pathway. Arrows are two-way because the pipeline did not curate directions.

1. 3alpha,7alpha,12alpha,24-tetrahydroxy-5beta-cholestanoyl-CoA:NAD+ oxidoreductase, EC 1.1.1.35
   H(+) + NADH(2-) + 3alpha,7alpha,12alpha-trihydroxy-24-oxo-5beta-cholestan-26-oyl-CoA(4-) ⇌ (24R,25R)-3alpha,7alpha,12alpha,24-tetrahydroxy-5beta-cholestan-26-oyl-CoA + NAD(+)  (intracellular)
   Genes: NAEGRDRAFT_79710

2. (24R,25R)-3alpha,7alpha,12alpha,24-tetrahydroxy-5beta-cholestanoyl-CoA hydro-lyase, EC 4.2.1.107
   H2O + (24E)-3alpha,7alpha,12alpha-trihydroxy-5beta-cholest-24-en-26-oyl-CoA ⇌ (24R,25R)-3alpha,7alpha,12alpha,24-tetrahydroxy-5beta-cholestan-26-oyl-CoA  (intracellular)
   Genes: NAEGRDRAFT_79710

3. 3alpha,7alpha,24-trihydroxy-5beta-cholestanoyl-CoA:NAD+ oxidoreductase, EC 1.1.1.35
   H(+) + NADH(2-) + 3α,7α-dihydroxy-24-oxo-5β-cholestanoyl CoA ⇌ (24R,25R)-3α,7α,24-trihydroxy-5β-cholestanoyl CoA + NAD(+)  (intracellular)
   Genes: NAEGRDRAFT_79710

4. 3alpha,7alpha,24-trihydroxy-5beta-cholestanoyl-CoA hydro-lyase [3alpha,7alpha-dihydroxy-5beta-cholest-24-enoyl-CoA-forming], EC 4.2.1.107
   H2O + (24E)-3α,7α-dihydroxy-5β-cholest-24-enoyl-CoA ⇌ (24R,25R)-3α,7α,24-trihydroxy-5β-cholestanoyl CoA  (intracellular)
   Genes: NAEGRDRAFT_79710

5. R08759, EC 1.14.13.15
   (25R)-5beta-cholestane-3alpha,7alpha,12alpha,26-tetrol ⇌ (25R)-3alpha,7alpha,12alpha-trihydroxy-5beta-cholestan-26-al  (intracellular)
   Genes: NAEGRDRAFT_79810

6. 3alpha,7alpha,12alpha-trihydroxy-5beta-cholestanoate,NADPH:oxygen oxidoreductase (26-hydroxylating), EC 1.14.13.15
   H2O + NADP(+) + (25R)-3alpha,7alpha,12alpha-trihydroxy-5beta-cholestan-26-oate ⇌ dioxygen + NADPH + (25R)-3alpha,7alpha,12alpha-trihydroxy-5beta-cholestan-26-al  (intracellular)
   Genes: NAEGRDRAFT_79810

7. 5beta-cholestane-3alpha,7alpha-diol,NADPH:oxygen oxidoreductase (26-hydroxylating), EC 1.14.13.15
   H(+) + dioxygen + NADPH + 5beta-cholestane-3alpha,7alpha-diol ⇌ 5beta-cholestane-3alpha,7alpha,26-triol + H2O + NADP(+)  (intracellular)
   Genes: NAEGRDRAFT_79810

8. 3alpha,7alpha-dihydroxy-5beta-cholestanate,NADPH:oxygen oxidoreductase (26-hydroxylating), EC 1.14.13.15
   H2O + NADP(+) + (25R)-3alpha,7alpha-dihydroxy-5beta-cholestan-26-oate ⇌ 3alpha,7alpha-dihydroxy-5beta-cholestan-26-al + dioxygen + NADPH  (intracellular)
   Genes: NAEGRDRAFT_79810

9. 5beta-Cholestane-3alpha,7alpha,12alpha-triol,NADPH:oxygen oxidoreductase (26-hydroxylating), EC 1.14.13.15
   H2O + NADP(+) + (25R)-5beta-cholestane-3alpha,7alpha,12alpha,26-tetrol ⇌ H(+) + dioxygen + NADPH + 5beta-cholestane-3alpha,7alpha,12alpha-triol  (intracellular)
   Genes: NAEGRDRAFT_79810

10. R08758, EC 1.14.13.15
   3alpha,7alpha-dihydroxy-5beta-cholestan-26-al ⇌ 5beta-cholestane-3alpha,7alpha,26-triol  (intracellular)
   Genes: NAEGRDRAFT_79810

Genes: NAEGRDRAFT_79710, NAEGRDRAFT_79810